L-phenylalanine degradation in Croceimicrobium hydrocarbonivorans

Class: Amino-acid degradation. Proteins placed by automatic annotation (unreviewed entries).

Other members. Genes: fahA (H4K34_00035, A0A7H0VEW3)
